thiamin salvage II

Organism: Streptococcus pneumoniae Taiwan19F-14
Source: SPNE487213Cyc 17.0 (computationally predicted pathway/genome database)

Identifier: PWY-6897
Pathway class: Thiamin Salvage
Sub-pathways: hydroxymethylpyrimidine salvage
Evidence: computational

Reactions in order:
[hydroxymethylpyrimidine salvage]
1. ATP + hydroxymethylpyrimidine => H+ + ADP + 4-amino-2-methyl-5-phosphomethylpyrimidine (EC 2.7.1.49; OHMETPYRKIN-RXN)
   enzyme: hydroxymethylpyrimidine kinase, encoded by thiD (SPT_0742); located in cytoplasm; evidence: computational, PMID 15189570
2. 4-amino-2-methyl-5-phosphomethylpyrimidine + ATP => 4-amino-2-methyl-5-diphosphomethylpyrimidine + ADP (EC 2.7.4.7; PYRIMSYN3-RXN)
   enzyme: phosphomethylpyrimidine kinase, encoded by SPT_1536, thiD (SPT_0742); located in cytoplasm
3. ATP + 4-methyl-5-(β-hydroxyethyl)thiazole => H+ + ADP + 4-methyl-5-(2-phosphonooxyethyl)thiazole (EC 2.7.1.50; THIAZOLSYN3-RXN)
   enzyme: hydroxyethylthiazole kinase, encoded by thiM (SPT_0733), SPT_0740; located in cytoplasm
4. 4-methyl-5-(2-phosphonooxyethyl)thiazole + 4-amino-2-methyl-5-diphosphomethylpyrimidine + H+ => thiamin phosphate + diphosphate (EC 2.5.1.3; THI-P-SYN-RXN)
   enzyme: thiamine-phosphate pyrophosphorylase, encoded by thiE (SPT_0741), thiE1 (SPT_0734); located in cytoplasm
   follows step 2
5. thiamin phosphate + ATP => thiamin diphosphate + ADP (EC 2.7.4.16; THI-P-KIN-RXN)
   no enzyme is linked to this step in the database

Genes (6): thiD, SPT_1536, thiM, SPT_0740, thiE, thiE1
